Organism: Neptuniibacter caesariensis. Proteins placed by automatic annotation (unreviewed entries).

Member: pyruvate, water dikinase (EC 2.7.9.2). Genes: MED92_09596 (A0A7U8C356)
  pyruvate + ATP + H2O = phosphoenolpyruvate + AMP + phosphate + 2 H(+) [RHEA:11364]
Member: glucose-6-phosphate isomerase (EC 5.3.1.9). Genes: pgi (MED92_16065, A0A7U8C1T4)
  alpha-D-glucose 6-phosphate = beta-D-fructose 6-phosphate [RHEA:11816]
Member: triose-phosphate isomerase (EC 5.3.1.1). Genes: tpiA (MED92_17620, A0A7U8C4H5)
  D-glyceraldehyde 3-phosphate = dihydroxyacetone phosphate [RHEA:18585]
Member: phosphoenolpyruvate carboxykinase (ATP) (EC 4.1.1.49). Genes: pckA (MED92_04784, A0A7U8C5M5)
  oxaloacetate + ATP = phosphoenolpyruvate + ADP + CO2 [RHEA:18617]

Pathway: gluconeogenesis (carbohydrate biosynthesis) in Neptuniibacter caesariensis.
